Organism: Kangiella spongicola. Proteins placed by automatic annotation (unreviewed entries).

Sub-pathway: ppGpp from GDP
Step 1 of 1: guanosine-3',5'-bis(diphosphate) 3'-diphosphatase (EC 3.1.7.2). Genes: DL796_03080 (A0A318D8M2)
  guanosine 3',5'-bis(diphosphate) + H2O = GDP + diphosphate + H(+) [RHEA:14253]

Pathway: ppGpp biosynthesis (purine metabolism) in Kangiella spongicola.
